Thiamine metabolism in Pseudoxanthomonas mexicana CCH9 G4
Subsystem of AGORA2 Pseudoxanthomonas mexicana CCH9 G4, a genome-scale metabolic model of Pseudoxanthomonas mexicana CCH9 G4, version 2.01. It holds 8 reactions and 6 genes.
Reactions are grouped by the subsystem they have in other AGORA2 strains.

- 5-amino-1-(5-phospho-D-ribosyl)imidazole + H2O → 4-Amino-5-hydroxymethyl-2-methylpyrimidine + glycolaldehyde + 0.5 O2 + phosphate in the cytoplasm. 4-amino-5-hydroxymethyl-2-methylpyrimidine synthetase, encoded by AX730_RS06970.
- 4-Amino-5-hydroxymethyl-2-methylpyrimidine + ATP → 4-Amino-2-methyl-5-phosphomethylpyrimidine + ADP + H+ in the cytoplasm. hydroxymethylpyrimidine kinase (ATP) (EC 2.7.1.49), encoded by AX730_RS05845.
- 4-Amino-2-methyl-5-phosphomethylpyrimidine + ATP → 2-Methyl-4-amino-5-hydroxymethylpyrimidine diphosphate + ADP in the cytoplasm. phosphomethylpyrimidine kinase (EC 2.7.4.7), encoded by AX730_RS05845.
- 2-Methyl-4-amino-5-hydroxymethylpyrimidine diphosphate + 4-Methyl-5-(2-phosphoethyl)-thiazole + H+ → Diphosphate + Thiamin monophosphate in the cytoplasm. thiamine-phosphate diphosphorylase (EC 2.5.1.3), encoded by AX730_RS13890.
- ATP + Thiamin monophosphate → ADP + Thiamine diphosphate in the cytoplasm. thiamine-phosphate kinase (EC 2.7.4.16), encoded by AX730_RS14710.
- 5-amino-1-(5-phospho-D-ribosyl)imidazole + H2O + NAD+ → 4-Amino-2-methyl-5-phosphomethylpyrimidine + 2 Formate + 3 H+ + NADH in the cytoplasm. 4-amino-2-methyl-5-phosphomethylpyrimidine synthetase, no gene assigned.
- ATP + L-cysteine + 1-deoxy-D-xylulose 5-phosphate + L-tyrosine → 4-Hydroxy-benzyl alcohol + 4-Methyl-5-(2-phosphoethyl)-thiazole + L-alanine + AMP + CO2 + H2O + H+ + Diphosphate in the cytoplasm. thiazole phosphate synthesis, encoded by AX730_RS11360 and unknown genes and AX730_RS16990 and unknown genes.
- ATP + Thiamin → ADP + H+ + Thiamin monophosphate in the cytoplasm. thiamine kinase (EC 2.7.1.89), no gene assigned.

Genes: AX730_RS06970, AX730_RS05845, AX730_RS11360, AX730_RS16990, AX730_RS14710, AX730_RS13890